Cell cycle organisation > cell cycle control > cyclin-dependent regulation > cyclin activities > cyclin (CYCT)
Lupinus albus, MapMan bin assignment (PLAZA 5.0)

Identifier: 13.1.1.1.9
Parent bin: Cell cycle organisation > cell cycle control > cyclin-dependent regulation > cyclin activities

Genes assigned to this bin (7):
Lalb_Chr03g0031731, Lalb_Chr05g0210901, Lalb_Chr09g0319741, Lalb_Chr09g0328901, Lalb_Chr15g0088661, Lalb_Chr18g0057791, Lalb_Chr20g0108631
